Murein Recycling in Rhizobium flavum YW14
Subsystem of EMBL GEMs Rhizobium flavum YW14, a genome-scale metabolic model of Rhizobium flavum YW14. It holds 29 reactions and 16 genes.
The model file names no subsystems; reactions are grouped by the subsystem or pathway that their identifiers have in BiGG, VMH, KEGG or MetaCyc, so a group may be only a fragment of its pathway.

1. Murein D,D-endopeptidase (murein5px4p) (periplasm) (MDDEP3pp)
   H2O + Two disacharide linked murein units, pentapeptide crosslinked tetrapeptide (A2pm->D-ala) (middle of chain) => Two linked disacharide pentapeptide and tetrapeptide murein units (uncrosslinked, middle of chain)  (periplasm)
   Genes: WP_077548544.1

2. Murein D,D-endopeptidase (murein4px4px4p) (periplasm) (MDDEP4pp)
   H2O + Three disacharide linked murein units (tetrapeptide crosslinked tetrapeptide (A2pm->D-ala) & tetrapeptide corsslinked tetrapeptide (A2pm->D-ala)) (middle of chain) => Three disacharide linked murein units (tetrapeptide crosslinked tetrapeptide (A2pm->D-ala), one uncrosslinked tetrapaptide) (middle of chain)  (periplasm)
   Genes: WP_077548544.1

3. Murein lytic transglycosylase (murein4px4p4p) (periplasm) (MLTGY4pp)
   Three disacharide linked murein units (tetrapeptide crosslinked tetrapeptide (A2pm->D-ala), one uncrosslinked tetrapaptide) (middle of chain) => N-Acetyl-D-glucosamine(anhydrous)N-Acetylmuramyl-tetrapeptide + Two disacharide linked murein units, tetrapeptide corsslinked tetrapeptide (A2pm->D-ala) (middle of chain)  (periplasm)
   Genes: WP_077546630.1 or WP_077547009.1 or WP_077547630.1 or WP_077548508.1 or WP_077548756.1

4. N-Acetyl-D-glucosamine(anhydrous)N-Acetylmuramyl-tetrapeptide amidase (periplasm) (AGM4PApp)
   N-Acetyl-D-glucosamine(anhydrous)N-Acetylmuramyl-tetrapeptide + H2O => L-alanine-D-glutamate-meso-2,6-diaminoheptanedioate-D-alanine + N-Acetyl-D-glucosamine(anhydrous)N-Acetylmuramic acid  (periplasm)
   Genes: WP_077547902.1

5. GlcNAc-anhMurNAc transport in via proton symport (periplasm) (AGMt2pp)
   N-Acetyl-D-glucosamine(anhydrous)N-Acetylmuramic acid [periplasm] + H+ [periplasm] => N-Acetyl-D-glucosamine(anhydrous)N-Acetylmuramic acid [cytosol] + H+ [cytosol]
   Genes: WP_077546500.1

6. N-Acetyl-D-glucosamine(anhydrous)N-Acetylmuramyl beta -1,4-N-acetylglucosaminidase (AGMH)
   N-Acetyl-D-glucosamine(anhydrous)N-Acetylmuramic acid + H2O => N-Acetyl-D-glucosamine + 1,6-anhydrous-N-Acetylmuramate  (cytosol)
   Genes: WP_077547919.1

7. N-acetylglucosamine kinase (ACGAMK), EC 2.7.1.59
   N-Acetyl-D-glucosamine + ATP => N-Acetyl-D-glucosamine 6-phosphate + ADP + H+  (cytosol)

8. 1,6-anhydrous-N-Acetylmuramate kinase (ANHMK)
   1,6-anhydrous-N-Acetylmuramate + ATP + H2O => N-acetylmuramate 6-phosphate + ADP + H+  (cytosol)
   Genes: WP_077546381.1

9. GlcNAc-anhMurNAc tetrapeptide transport in via proton symport (periplasm) (AGM4Pt2pp)
   N-Acetyl-D-glucosamine(anhydrous)N-Acetylmuramyl-tetrapeptide [periplasm] + H+ [periplasm] => N-Acetyl-D-glucosamine(anhydrous)N-Acetylmuramyl-tetrapeptide [cytosol] + H+ [cytosol]
   Genes: WP_077546500.1

10. N-Acetyl-D-glucosamine(anhydrous)N-Acetylmuramyl-tetrapeptide amidase (AGM4PA)
   N-Acetyl-D-glucosamine(anhydrous)N-Acetylmuramyl-tetrapeptide + H2O => L-alanine-D-glutamate-meso-2,6-diaminoheptanedioate-D-alanine + N-Acetyl-D-glucosamine(anhydrous)N-Acetylmuramic acid  (cytosol)
   Genes: WP_077546627.1

11. Tetrapeptide L,D-carboxypeptidase (4PCP)
   L-alanine-D-glutamate-meso-2,6-diaminoheptanedioate-D-alanine + H2O => L-alanine-D-glutamate-meso-2,6-diaminoheptanedioate + D-Alanine  (cytosol)

12. L-alanyl-gamma-D-glutamyl-meso-diaminopimelate hydrolase (LADGMDH)
   L-alanine-D-glutamate-meso-2,6-diaminoheptanedioate + H2O => Meso-2,6-Diaminoheptanedioate + L-alanine-D-glutamate  (cytosol)

13. L-alanyl-gamma-glutamate epimerase (ALAGLUE), EC 5.1.1.20
   L-alanine-D-glutamate <=> L-alanine-L-glutamate  (cytosol)
   Genes: WP_077546039.1

14. L-alanyl-gamma-L-glutamate peptidase (LALGP), EC 3.4.13.18
   L-alanine-L-glutamate + H2O => L-Alanine + L-Glutamate  (cytosol)

15. UDP-N-acetylmuramate:L-alanyl-gamma-D-glutamyl-meso-diaminopimelate ligase (UM3PL)
   L-alanine-D-glutamate-meso-2,6-diaminoheptanedioate + ATP + UDP-N-acetylmuramate => ADP + H+ + Phosphate + UDP-N-acetylmuramoyl-L-alanyl-D-gamma-glutamyl-meso-2,6-diaminopimelate  (cytosol)

16. N-Acetyl-D-glucosamine(anhydrous)N-Acetylmuramyl-tetrapeptide beta -1,4-N-acetylglucosaminidase (AGM4PH)
   N-Acetyl-D-glucosamine(anhydrous)N-Acetylmuramyl-tetrapeptide + H2O => N-Acetyl-D-glucosamine + 1,6-anhydrous-N-Acetylmuramyl-tetrapeptide  (cytosol)
   Genes: WP_077547919.1

17. Anhydrous-N-Acetylmuramyl-tetrapeptide amidase (AM4PA)
   1,6-anhydrous-N-Acetylmuramyl-tetrapeptide + H2O => L-alanine-D-glutamate-meso-2,6-diaminoheptanedioate-D-alanine + 1,6-anhydrous-N-Acetylmuramate  (cytosol)
   Genes: WP_077546627.1

18. Murein D,D-endopeptidase (murein4px4p) (periplasm) (MDDEP1pp)
   H2O + Two disacharide linked murein units, tetrapeptide corsslinked tetrapeptide (A2pm->D-ala) (middle of chain) => Two linked disacharide tetrapeptide murein units (uncrosslinked, middle of chain)  (periplasm)
   Genes: WP_077548544.1

19. Murein lytic transglycosylase (murein4p4p) (periplasm) (MLTGY1pp)
   Two linked disacharide tetrapeptide murein units (uncrosslinked, middle of chain) => 2 N-Acetyl-D-glucosamine(anhydrous)N-Acetylmuramyl-tetrapeptide  (periplasm)
   Genes: WP_077546630.1 or WP_077547009.1 or WP_077547630.1 or WP_077548508.1 or WP_077548756.1

20. Murein L,D-endopeptidase (murein3px3p) (periplasm) (MLDEP1pp)
   H2O + Two disacharide linked murein units, tripeptide crosslinked tripeptide (A2pm->A2pm) (middle of chain) => Two linked disacharide tripeptide murein units (uncrosslinked, middle of chain)  (periplasm)
   Genes: WP_077546384.1 or WP_077547308.1 or WP_077547515.1 or WP_077549262.1

21. Murein lytic transglycosylase (murein3p3p) (periplasm) (MLTGY3pp)
   Two linked disacharide tripeptide murein units (uncrosslinked, middle of chain) => 2 N-Acetyl-D-glucosamine(anhydrous)N-Acetylmuramyl-tripeptide  (periplasm)
   Genes: WP_077546630.1 or WP_077547009.1 or WP_077547630.1 or WP_077548508.1 or WP_077548756.1

22. N-Acetyl-D-glucosamine(anhydrous)N-Acetylmuramyl-tripeptide amidase (periplasm) (AGM3PApp)
   N-Acetyl-D-glucosamine(anhydrous)N-Acetylmuramyl-tripeptide + H2O => L-alanine-D-glutamate-meso-2,6-diaminoheptanedioate + N-Acetyl-D-glucosamine(anhydrous)N-Acetylmuramic acid  (periplasm)
   Genes: WP_077547902.1

23. Tripeptide (LalaDgluMdap) transport via ABC system (periplasm) (3PEPTabcpp)
   ATP [cytosol] + H2O [cytosol] + L-alanine-D-glutamate-meso-2,6-diaminoheptanedioate [periplasm] => L-alanine-D-glutamate-meso-2,6-diaminoheptanedioate [cytosol] + ADP [cytosol] + H+ [cytosol] + Phosphate [cytosol]

24. GlcNAc-anhMurNAc tripeptide transport in via proton symport (periplasm) (AGM3Pt2pp)
   N-Acetyl-D-glucosamine(anhydrous)N-Acetylmuramyl-tripeptide [periplasm] + H+ [periplasm] => N-Acetyl-D-glucosamine(anhydrous)N-Acetylmuramyl-tripeptide [cytosol] + H+ [cytosol]
   Genes: WP_077546500.1

25. N-Acetyl-D-glucosamine(anhydrous)N-Acetylmuramyl-tripeptide amidase (AGM3PA)
   N-Acetyl-D-glucosamine(anhydrous)N-Acetylmuramyl-tripeptide + H2O => L-alanine-D-glutamate-meso-2,6-diaminoheptanedioate + N-Acetyl-D-glucosamine(anhydrous)N-Acetylmuramic acid  (cytosol)
   Genes: WP_077546627.1

26. N-Acetyl-D-glucosamine(anhydrous)N-Acetylmuramyl-tripeptide beta -1,4-N-acetylglucosaminidase (AGM3PH)
   N-Acetyl-D-glucosamine(anhydrous)N-Acetylmuramyl-tripeptide + H2O => N-Acetyl-D-glucosamine + 1,6-anhydrous-N-Acetylmuramyl-tripeptide  (cytosol)
   Genes: WP_077547919.1

27. Anhydrous-N-Acetylmuramyl-tripeptide amidase (AM3PA)
   1,6-anhydrous-N-Acetylmuramyl-tripeptide + H2O => L-alanine-D-glutamate-meso-2,6-diaminoheptanedioate + 1,6-anhydrous-N-Acetylmuramate  (cytosol)
   Genes: WP_077546627.1

28. Murein L,D-endopeptidase (murein5px3p) (periplasm) (MLDEP2pp)
   H2O + Two disacharide linked murein units, pentapeptide corsslinked tripeptide (A2pm->A2pm) (middle of chain) => Two linked disacharide pentapeptide and tripeptide murein units (uncrosslinked, middle of chain)  (periplasm)
   Genes: WP_077546384.1 or WP_077547308.1 or WP_077547515.1 or WP_077549262.1

29. Murein lytic transglycosylase (murein4p3p) (periplasm) (MLTGY2pp)
   Two linked disacharide tetrapeptide and tripeptide murein units (uncrosslinked, middle of chain) => N-Acetyl-D-glucosamine(anhydrous)N-Acetylmuramyl-tripeptide + N-Acetyl-D-glucosamine(anhydrous)N-Acetylmuramyl-tetrapeptide  (periplasm)
   Genes: WP_077546630.1 or WP_077547009.1 or WP_077547630.1 or WP_077548508.1 or WP_077548756.1

Genes: WP_077546627.1, WP_077547902.1, WP_077547919.1, WP_077546500.1, WP_077546039.1, WP_077546381.1, WP_077548544.1, WP_077546384.1, WP_077547308.1, WP_077547515.1, WP_077549262.1, WP_077546630.1, WP_077547009.1, WP_077547630.1, WP_077548508.1, WP_077548756.1